A KEGG organism pathway
Organism: Corynebacterium geronticis (Prokaryotes > Bacteria > Actinomycetota > Corynebacterium)
Derived from the reference map by orthology, which does not show that the pathway is active here.

Reactions:
* L-Methionine => S-Adenosyl-L-methionine. Orthophosphate + Diphosphate + S-Adenosyl-L-methionine <=> ATP + L-Methionine + H2O (R00177, EC 2.5.1.6). Catalysed by S-adenosylmethionine synthetase: metK (CGERO_05980).
* cis-beta-D-Glucosyl-2-hydroxycinnamate => cis-2-Hydroxycinnamate. cis-beta-D-Glucosyl-2-hydroxycinnamate + H2O <=> cis-2-Hydroxycinnamate + D-Glucose (R04998, EC 3.2.1.21). Catalysed by beta-glucosidase: bglA (CGERO_08640).
* 3-Dehydroshikimate => 3,5-Dehydroshikimate. 3-Dehydroshikimate + NADP+ <=> 3,5-Dehydroshikimate + NADPH + H+ (R12885, EC 1.1.1.25). Catalysed by shikimate dehydrogenase: CGERO_04320.

This pathway is Biosynthesis of various plant secondary metabolites - Corynebacterium geronticis.
KEGG pathway cgk00999
Class: Metabolism > Biosynthesis of other secondary metabolites
